One subsystem of EMBL GEMs Leptospira noguchii serovar Panama str CZ214, a genome-scale metabolic model of Leptospira noguchii serovar Panama str CZ214: 27 reactions and 23 genes.
The model file names no subsystems; reactions are grouped by the subsystem or pathway that their identifiers have in BiGG, VMH, KEGG or MetaCyc, so a group may be only a fragment of its pathway.

1. Acetylornithine deacetylase, EC 3.5.1.16
   N2-Acetyl-L-ornithine + H2O → Acetate + Ornithine  (cytosol)

2. Ornithine carbamoyltransferase, EC 2.1.3.3
   Carbamoyl phosphate + Ornithine ⇌ L-Citrulline + H+ + Phosphate  (cytosol)
   Genes: WP_004441332.1

3. Argininosuccinate synthase, EC 6.3.4.5
   L-Aspartate + ATP + L-Citrulline → AMP + N(omega)-(L-Arginino)succinate + H+ + Diphosphate  (cytosol)
   Genes: WP_017213741.1

4. Argininosuccinate lyase, EC 4.3.2.1
   N(omega)-(L-Arginino)succinate ⇌ L-Arginine + Fumarate  (cytosol)
   Genes: WP_020981215.1

5. Ornithine transaminase, EC 2.6.1.13
   2-Oxoglutarate + Ornithine → L-Glutamate + L-Glutamate 5-semialdehyde  (cytosol)
   Genes: WP_017214899.1

6. L-glutamate 5-semialdehyde dehydratase (spontaneous)
   L-Glutamate 5-semialdehyde → 1-Pyrroline-5-carboxylate + H+ + H2O  (cytosol)
   Genes: none (spontaneous)

7. Pyrroline-5-carboxylate reductase, EC 1.5.1.2
   1-Pyrroline-5-carboxylate + 2 H+ + Nicotinamide adenine dinucleotide phosphate - reduced → Nicotinamide adenine dinucleotide phosphate + L-Proline  (cytosol)
   Genes: WP_020981245.1

8. Pyrroline-5-carboxylate reductase(nadh), EC 1.5.99.8
   1-Pyrroline-5-carboxylate + 2 H+ + Nicotinamide adenine dinucleotide - reduced → Nicotinamide adenine dinucleotide + L-Proline  (cytosol)
   Genes: WP_020981245.1

9. N-acetylglutamate synthase, EC 2.3.1.1
   Acetyl-CoA + L-Glutamate → N-Acetyl-L-glutamate + Coenzyme A + H+  (cytosol)
   Genes: WP_017213791.1

10. Acetylglutamate kinase, EC 2.7.2.8
   N-Acetyl-L-glutamate + ATP → N-Acetyl-L-glutamyl 5-phosphate + ADP  (cytosol)
   Genes: WP_002180081.1

11. N-acetyl-g-glutamyl-phosphate reductase, EC 1.2.1.38
   N-Acetyl-L-glutamate 5-semialdehyde + Nicotinamide adenine dinucleotide phosphate + Phosphate ⇌ N-Acetyl-L-glutamyl 5-phosphate + H+ + Nicotinamide adenine dinucleotide phosphate - reduced  (cytosol)
   Genes: WP_002176556.1

12. Acetylornithine transaminase, EC 2.6.1.11
   N2-Acetyl-L-ornithine + 2-Oxoglutarate ⇌ N-Acetyl-L-glutamate 5-semialdehyde + L-Glutamate  (cytosol)
   Genes: WP_017214899.1

13. Glutamate 5-kinase, EC 2.7.2.11
   ATP + L-Glutamate → ADP + L-Glutamate 5-phosphate  (cytosol)
   Genes: WP_002176343.1

14. Glutamate-5-semialdehyde dehydrogenase, EC 1.2.1.41
   L-Glutamate 5-phosphate + H+ + Nicotinamide adenine dinucleotide phosphate - reduced → L-Glutamate 5-semialdehyde + Nicotinamide adenine dinucleotide phosphate + Phosphate  (cytosol)
   Genes: WP_017213640.1

15. Glutamate 5 semialdehyde dehydrogenase, EC 1.2.1.41
   L-Glutamate 5-phosphate + H+ + Nicotinamide adenine dinucleotide - reduced → L-Glutamate 5-semialdehyde + Nicotinamide adenine dinucleotide + Phosphate  (cytosol)
   Genes: WP_017213640.1

16. 2-keto-4-methylthiobutyrate transamination, EC 2.6.1.5, 2.6.1.57
   L-Glutamate + 2-keto-4-methylthiobutyrate → 2-Oxoglutarate + L-Methionine  (cytosol)
   Genes: WP_020980867.1

17. 4-aminobutyrate transaminase, EC 2.6.1.19
   4-Aminobutanoate + 2-Oxoglutarate → L-Glutamate + Succinic semialdehyde  (cytosol)
   Genes: WP_017213415.1

18. Succinate-semialdehyde dehydrogenase (NAD), EC 1.2.1.24
   H2O + Nicotinamide adenine dinucleotide + Succinic semialdehyde → 2 H+ + Nicotinamide adenine dinucleotide - reduced + Succinate  (cytosol)
   Genes: WP_081099757.1

19. Putrescine Transaminase, EC 2.6.1.82
   2-Oxoglutarate + Putrescine → 4-Aminobutanal + L-Glutamate  (cytosol)

20. Aminobutyraldehyde dehydrogenase, EC 1.2.1.3
   4-Aminobutanal + H2O + Nicotinamide adenine dinucleotide → 4-Aminobutanoate + 2 H+ + Nicotinamide adenine dinucleotide - reduced  (cytosol)
   Genes: WP_002176380.1

21. Adenosylmethionine decarboxylase, EC 4.1.1.50
   S-Adenosyl-L-methionine + H+ → S-Adenosylmethioninamine + CO2  (cytosol)
   Genes: WP_000992621.1

22. Spermidine synthase, EC 2.5.1.16
   S-Adenosylmethioninamine + Putrescine → 5-Methylthioadenosine + H+ + Spermidine  (cytosol)
   Genes: WP_004446967.1 or WP_017213932.1

23. 5  methylthioadenosine phosphorylase, EC 2.4.2.28
   5-Methylthioadenosine + Phosphate → Adenine + 5-Methylthio-5-deoxy-D-ribose 1-phosphate  (cytosol)
   Genes: WP_017214984.1

24. 5-methylthioribose-1-phosphate isomerase, EC 5.3.1.23
   5-Methylthio-5-deoxy-D-ribose 1-phosphate ⇌ 5-Methylthio-5-deoxy-D-ribulose 1-phosphate  (cytosol)
   Genes: WP_002178799.1

25. 5-Methylthio-5-deoxy-D-ribulose 1-phosphate dehydratase, EC 4.2.1.109
   5-Methylthio-5-deoxy-D-ribulose 1-phosphate → H2O + 2,3-diketo-5-methylthio-1-phosphopentane  (cytosol)
   Genes: WP_017213464.1

26. 2 3 diketo 5 methylthio 1 phosphopentane degradation reaction
   3 H2O + 2,3-diketo-5-methylthio-1-phosphopentane → Formate + 6 H+ + Phosphate + 2-keto-4-methylthiobutyrate  (cytosol)

27. Carbamoyl-phosphate synthase (glutamine-hydrolysing), EC 6.3.5.5
   2 ATP + L-Glutamine + H2O + Bicarbonate → 2 ADP + Carbamoyl phosphate + L-Glutamate + 2 H+ + Phosphate  (cytosol)
   Genes: WP_002177245.1 or WP_017215524.1 or WP_017215526.1 or (WP_002177245.1 and WP_017215524.1)

Genes: WP_017213415.1, WP_002176380.1, WP_002180081.1, WP_017213791.1, WP_017214899.1, WP_000992621.1, WP_002176556.1, WP_020981215.1, WP_017213741.1, WP_002177245.1, WP_017215524.1, WP_017215526.1, WP_017213640.1, WP_002176343.1, WP_017213464.1, WP_017214984.1, WP_002178799.1, WP_004441332.1, WP_020981245.1, WP_004446967.1, WP_017213932.1, WP_081099757.1, WP_020980867.1

Subsystem: Arginine and proline metabolism